# Protein biosynthesis > ribosome biogenesis > large ribosomal subunit (LSU) > LSU processome > 60S ribosomal subunit cytoplasmic maturation > ribosome assembly factor (eIF6)

Organism: Panicum hallii
Source: MapMan bin assignment (PLAZA 5.0)

Genes assigned to this bin (2):
- Pahal.2G464400
- Pahal.5G408600

Identifier: 17.1.2.2.3.8
Parent bin: Protein biosynthesis > ribosome biogenesis > large ribosomal subunit (LSU) > LSU processome > 60S ribosomal subunit cytoplasmic maturation
